Organism: Erythranthe guttata. PlantSEED functional roles with their genes and reactions; genes were assigned by protein similarity to curated Arabidopsis enzymes.

Isopentenyl-diphosphate delta-isomerase (EC 5.3.3.2)
  genes: Migut.F01872.1, Migut.F02135.1
  Isopentenyldiphosphate <=> DMAPP
Geranyl-diphosphate synthase (EC 2.5.1.1)
  genes: Migut.H01742.1, Migut.G00061.1
  Isopentenyldiphosphate + DMAPP => PPi + Geranyldiphosphate
Farnesyl-diphosphate synthase (EC 2.5.1.10)
  genes: Migut.H01742.1
  Isopentenyldiphosphate + Geranyldiphosphate => PPi + Farnesyldiphosphate
Geranylgeranyl pyrophosphate synthetase (EC 2.5.1.29)
  genes: Migut.K00895.1, Migut.H00197.1, Migut.H00196.1, Migut.N01338.1
  Isopentenyldiphosphate + Farnesyldiphosphate => PPi + Geranylgeranyl diphosphate

PlantSEED subsystem: Geranylgeranyldiphosphate biosynthesis.
Class: Cofactors
MetaCyc pathways covered: geranylgeranyl diphosphate biosynthesis; trans, trans-farnesyl diphosphate biosynthesis